One subsystem of EMBL GEMs Nocardia carnea NBRC 14403, a genome-scale metabolic model of Nocardia carnea NBRC 14403: 7 reactions and 8 genes.
The model file names no subsystems; reactions are grouped by the subsystem or pathway that their identifiers have in BiGG, VMH, KEGG or MetaCyc, so a group may be only a fragment of its pathway.

- FADH2 + O2 + 4-Hydroxyphenylacetate -> FAD + H2O + 3-4-Dihydroxyphenylacetate in the cytosol. 4 hydroxyphenylacetate 3 monooxygenase FADH2 (EC 1.14.14.9), encoded by ON22_RS27270.
- O2 + 3-4-Dihydroxyphenylacetate -> H+ + 2-Hydroxy-5-carboxymethylmuconate-Semialdehyde in the cytosol. 3 4 dihydroxyphenylacetate 2 3 dioxygenase (EC 1.13.11.15), no gene assigned.
- 5-Carboxymethyl-2-hydroxymuconate -> 5-Carboxy-2-oxohept-3-enedioate in the cytosol. 5 carboxymethyl 2 hydroxymuconate delta isomerase (EC 5.3.3.10), no gene assigned.
- H+ + 5-Carboxy-2-oxohept-3-enedioate -> CO2 + 2-Hydroxyhepta-2-4-dienedioate in the cytosol. 5 carboxy 2 oxohept 3 enedioate decarboxylation, encoded by ON22_RS17930 or ON22_RS36405.
- H2O + 2-Hydroxyhepta-2-4-dienedioate -> 4-Hydroxy-2-ketopimelate in the cytosol. 2hh24dd hydratase, encoded by ON22_RS33080 or hpaH or WP_081595506.1.
- 4-Hydroxy-2-ketopimelate -> Pyruvate + Succinic semialdehyde in the cytosol. 4h2kpi Lyase (EC 4.1.2.52), encoded by ON22_RS27675.
- H+ + NADH + O2 + 4-Hydroxyphenylacetate -> H2O + NAD+ + 3-4-Dihydroxyphenylacetate in the cytosol. 4 hydroxyphenylacetate 3 monooxygenase nadh (EC 1.14.14.9), encoded by ON22_RS27270 or (ON22_RS27270 and ON22_RS27705).

Subsystem: 4 hydroxyphenylacetate catabolism